# Biosynthesis of various siderophores - Fictibacillus phosphorivorans
KEGG pathway fpn00975
Organism: Fictibacillus phosphorivorans (Prokaryotes > Bacteria > Bacilli > Fictibacillus)
Projected from a reference pathway through KEGG orthologs, so not all of it need apply to this organism.
Class: Metabolism > Biosynthesis of other secondary metabolites

Reactions:
- Links L-Aspartate 4-semialdehyde and L-2,4-Diaminobutanoate. L-Glutamate + L-Aspartate 4-semialdehyde <=> 2-Oxoglutarate + L-2,4-Diaminobutanoate (R06977, EC 2.6.1.76). Catalysed by diaminobutyrate-2-oxoglutarate transaminase: ABE65_004595.
- Links L-2,4-Diaminobutanoate and 1,3-Diaminopropane. L-2,4-Diaminobutanoate <=> 1,3-Diaminopropane + CO2 (R07650, EC 4.1.1.86). Catalysed by L-2,4-diaminobutyrate decarboxylase: ABE65_004600.
- Cadaverine + FADH2 + Oxygen <=> N-Hydroxycadaverine + FAD + H2O (R13598, EC 1.14.13.-). Catalysed by putrescine/cadaverine/1,3-diaminopropane N-hydroxylase: ABE65_004615.
